Cell wall organisation > cellulose > cellulose synthase complex (CSC) > microtubule-dependent CSC insertion > matrix polysaccharide-trafficking kinesin (FRA)
Triticum aestivum, MapMan bin assignment (PLAZA 5.0)

Identifier: 21.1.1.4.4
Parent bin: Cell wall organisation > cellulose > cellulose synthase complex (CSC) > microtubule-dependent CSC insertion

Genes assigned to this bin (3):
- LOC123103296 (kinesin-like protein KIN-4A)
- LOC123111488 (kinesin-like protein KIN-4A)
- LOC123120708 (kinesin-like protein KIN-4A)
